MapMan bin: Solute transport > carrier-mediated transport > MFS superfamily > organic phosphate/glycerol-3-phosphate permease (G3P)
Species: Helianthus annuus
Database: MapMan bin assignment (PLAZA 5.0)
Identifier: 24.2.2.8
Parent bin: Solute transport > carrier-mediated transport > MFS superfamily

Genes assigned to this bin (5):
HanXRQChr07g0205921, HanXRQChr14g0461361, HanXRQChr11g0332821, HanXRQChr16g0512601, HanXRQChr12g0357041
